# Non-alcoholic fatty liver disease - Sorex fumeus (smoky shrew)
KEGG pathway sfum04932
Organism: Sorex fumeus (smoky shrew) (Eukaryotes > Animals > Mammals > Eulipotyphla)
Genes are placed on KEGG's reference pathway by orthology. The organism may not use every step.
Class: Human Diseases > Endocrine and metabolic disease

Interactions and regulation (reference wiring, genes placed by orthology):
  Key: -> activation, -| inhibition, => induced expression, =| repressed expression, --- binding, -+- dissociation, ..> indirect effect, -/- lost interaction, ... state change.
  TNF -> TNFRSF1A
  TNFRSF1A -> NFKB1/RELA (indirect effect)
  NFKB1/RELA => IL6
  IL6 -> IL6R
  IL6R => SOCS3 (indirect effect)
  SOCS3 -| IRS1/IRS2
  IRS1/IRS2 -> PIK3CA group (PIK3CA, PIK3CD, PIK3CB, PIK3R1, PIK3R2, PIK3R3)
  PIK3CA group -> AKT3/AKT1/AKT2 (indirect effect)
  AKT3/AKT1/AKT2 -| GSK3A/GSK3B (phosphorylation)
  INS -> INSR
  INSR -> IRS1/IRS2
  LEP -> LEPR
  LEPR -> PRKAA1 group (PRKAA1, PRKAA2, PRKAB2, PRKAB1, PRKAG3, PRKAG1, PRKAG2) (indirect effect)
  D-Glucose -> MLXIP group (MLXIP, MLXIPL, MLX, 130044084 [MLX])
  MLXIP group => PKLR
  NR1H3 --- RXRA
  the complex of NR1H3 + RXRA => SREBF1
  ADIPOQ -> ADIPOR1/ADIPOR2/130025995 [ADIPOR]
  ADIPOQ -> PPARA (indirect effect)
  ADIPOR1/ADIPOR2/130025995 [ADIPOR] -> PRKAA1 group (indirect effect)
  PPARA --- RXRA
  Fatty acid -> PPARA; CDC42/130031678 [CDC42]; RAC1/130029695 [RAC1]; TNF; ERN1; EIF2AK3 (indirect effect)
  TNF -> MAPK10 group (MAPK10, MAPK9, TMPRSS12, MAPK8) (indirect effect)
  MAPK10 group -> ITCH (phosphorylation)
  ITCH -> CASP8 (indirect effect)
  CASP8 -> BID
  BID -> 130019663 [CYC]/130044684 [CYC] (indirect effect)
  130019663 [CYC]/130044684 [CYC] -> CASP3; CASP7 (indirect effect)
  RAC1/130029695 [RAC1] -> MAP3K11
  MAP3K11 -> MAPK10 group (indirect effect)
  MAPK10 group -> FOS/JUN
  CDC42/130031678 [CDC42] -> MAP3K11
  EIF2AK3 phosphorylates EIF2S1
  EIF2S1 -> ATF4
  ATF4 -> DDIT3
  DDIT3 -> BCL2L11
  BCL2L11 -> BAX
  ERN1 -> TRAF2; XBP1
  XBP1 => CEBPA
  TRAF2 -> MAP3K5; IKBKB
  MAP3K5 -> MAPK10 group
  IKBKB -> NFKB1/RELA
  NFKB1/RELA => IL1A/IL1B; TNF

Genes:
  SDHA (130042933): (RefSeq) succinate dehydrogenase [ubiquinone] flavoprotein subunit, mitochondrial isoform X1 [K00234; EC 1.3.5.1]
  SDHB (130031713): (RefSeq) succinate dehydrogenase [ubiquinone] iron-sulfur subunit, mitochondrial [K00235; EC 1.3.5.1]
  SDHC (130045079): succinate dehydrogenase (ubiquinone) cytochrome b560 subunit [K00236]
  SDHD (130016808): succinate dehydrogenase (ubiquinone) membrane anchor subunit [K00237]
  130043765: cytochrome b-c1 complex subunit Rieske, mitochondrial [K00411; EC 7.1.1.8]
  130037392: ubiquinol-cytochrome c reductase core subunit 1 [K00414]
  130045958: ubiquinol-cytochrome c reductase core subunit 2 [K00415]
  130039380: cytochrome b-c1 complex subunit 6, mitochondrial-like [K00416]
  130046004: cytochrome b-c1 complex subunit 6, mitochondrial-like [K00416]
  130032734: ubiquinol-cytochrome c reductase subunit 8 [K00418]
  130025750: ubiquinol-cytochrome c reductase subunit 9 [K00419]
  130022085: ubiquinol-cytochrome c reductase subunit 10 [K00420]
  PIK3CA (130020125): (RefSeq) phosphatidylinositol 4,5-bisphosphate 3-kinase catalytic subunit alpha isoform [K00922; EC 2.7.1.153]
  PIK3CD (130020360): (RefSeq) phosphatidylinositol 4,5-bisphosphate 3-kinase catalytic subunit delta isoform isoform X1 [K00922; EC 2.7.1.153]
  PIK3CB (130030750): (RefSeq) phosphatidylinositol 4,5-bisphosphate 3-kinase catalytic subunit beta isoform [K00922; EC 2.7.1.153]
  BAX (130043928): apoptosis regulator BAX [K02159]
  CASP3 (130023746): (RefSeq) caspase-3 [K02187; EC 3.4.22.56]
  130036888: cytochrome c oxidase subunit 5a [K02264]
  130034258: cytochrome c oxidase subunit 5b [K02265]
  130044007: cytochrome c oxidase subunit 6B1 [K02267]
  130033309: cytochrome c oxidase subunit 6c [K02268]
  130032641: cytochrome c oxidase subunit 7b [K02271]
  130039818: cytochrome c oxidase subunit 8A, mitochondrial [K02273]
  NFKB1 (130023569): nuclear factor NF-kappa-B p105 subunit [K02580]
  PIK3R1 (130021713): (RefSeq) phosphatidylinositol 3-kinase regulatory subunit alpha isoform X1 [K02649]
  PIK3R2 (130028969): (RefSeq) phosphatidylinositol 3-kinase regulatory subunit beta [K02649]
  PIK3R3 (130039072): (RefSeq) phosphatidylinositol 3-kinase regulatory subunit gamma [K02649]
  GSK3B (130018567): (RefSeq) glycogen synthase kinase-3 beta isoform X1 [K03083; EC 2.7.11.26]
  TNF (130035954): tumor necrosis factor superfamily, member 2 [K03156]
  TNFRSF1A (130016188): tumor necrosis factor receptor superfamily member 1A [K03158]
  TRAF2 (130040883): (RefSeq) TNF receptor-associated factor 2 isoform X1 [K03173; EC 2.3.2.27]
  EIF2S1 (130041839): (RefSeq) eukaryotic translation initiation factor 2 subunit 1 [K03237]
  NDUFS1 (130020926): (RefSeq) NADH-ubiquinone oxidoreductase 75 kDa subunit, mitochondrial [K03934; EC 7.1.1.2]
  NDUFS2 (130045071): (RefSeq) NADH dehydrogenase [ubiquinone] iron-sulfur protein 2, mitochondrial [K03935; EC 7.1.1.2]
  NDUFS3 (130039563): (RefSeq) NADH dehydrogenase [ubiquinone] iron-sulfur protein 3, mitochondrial [K03936; EC 7.1.1.2]
  NDUFS4 (130021350): NADH dehydrogenase (ubiquinone) Fe-S protein 4 [K03937]
  NDUFS5 (130031871): NADH dehydrogenase (ubiquinone) Fe-S protein 5 [K03938]
  NDUFS6 (130043017): NADH dehydrogenase (ubiquinone) Fe-S protein 6 [K03939]
  NDUFS7 (130022074): (RefSeq) NADH dehydrogenase [ubiquinone] iron-sulfur protein 7, mitochondrial [K03940; EC 7.1.1.2]
  NDUFS8 (130039835): (RefSeq) NADH dehydrogenase [ubiquinone] iron-sulfur protein 8, mitochondrial isoform X1 [K03941; EC 7.1.1.2]
  NDUFV1 (130039831): (RefSeq) NADH dehydrogenase [ubiquinone] flavoprotein 1, mitochondrial [K03942; EC 7.1.1.2]
  NDUFV2 (130045436): (RefSeq) NADH dehydrogenase [ubiquinone] flavoprotein 2, mitochondrial [K03943; EC 7.1.1.2]
  NDUFV3 (130028732): NADH dehydrogenase (ubiquinone) flavoprotein 3 [K03944]
  NDUFA2 (130032980): NADH dehydrogenase (ubiquinone) 1 alpha subcomplex subunit 2 [K03946]
  130043138: cytochrome c oxidase subunit NDUFA4 [K03948]
  130016233: NADH dehydrogenase (ubiquinone) 1 alpha subcomplex subunit 5 [K03949]
  NDUFA5 (130027416): NADH dehydrogenase (ubiquinone) 1 alpha subcomplex subunit 5 [K03949]
  NDUFA6 (130044874): NADH dehydrogenase (ubiquinone) 1 alpha subcomplex subunit 6 [K03950]
  130022027: NADH dehydrogenase (ubiquinone) 1 alpha subcomplex subunit 7 [K03951]
  NDUFA7 (130022435): NADH dehydrogenase (ubiquinone) 1 alpha subcomplex subunit 7 [K03951]
  NDUFA8 (130045801): NADH dehydrogenase (ubiquinone) 1 alpha subcomplex subunit 8 [K03952]
  NDUFA9 (130017888): NADH dehydrogenase (ubiquinone) 1 alpha subcomplex subunit 9 [K03953]
  NDUFA10 (130017608): NADH dehydrogenase (ubiquinone) 1 alpha subcomplex subunit 10 [K03954]
  NDUFAB1 (130045989): NADH dehydrogenase (ubiquinone) 1 alpha/beta subcomplex 1, acyl-carrier protein [K03955]
  NDUFA11 (130016556): NADH dehydrogenase (ubiquinone) 1 alpha subcomplex subunit 11 [K03956]
  NDUFB2 (130032489): NADH dehydrogenase (ubiquinone) 1 beta subcomplex subunit 2 [K03958]
  NDUFB3 (130021086): NADH dehydrogenase (ubiquinone) 1 beta subcomplex subunit 3 [K03959]
  NDUFB4 (130018605): NADH dehydrogenase (ubiquinone) 1 beta subcomplex subunit 4 [K03960]
  NDUFB5 (130030504): NADH dehydrogenase (ubiquinone) 1 beta subcomplex subunit 5 [K03961]
  130044813: NADH dehydrogenase (ubiquinone) 1 beta subcomplex subunit 5 [K03961]
  NDUFB6 (130026411): NADH dehydrogenase (ubiquinone) 1 beta subcomplex subunit 6 [K03962]
  NDUFB7 (130028653): NADH dehydrogenase (ubiquinone) 1 beta subcomplex subunit 7 [K03963]
  NDUFB8 (130029657): NADH dehydrogenase (ubiquinone) 1 beta subcomplex subunit 8 [K03964]
  NDUFB9 (130021626): NADH dehydrogenase (ubiquinone) 1 beta subcomplex subunit 9 [K03965]
  NDUFB10 (130042984): NADH dehydrogenase (ubiquinone) 1 beta subcomplex subunit 10 [K03966]
  130021282: NADH dehydrogenase (ubiquinone) 1 subunit C1 [K03967]
  NDUFC1 (130042371): NADH dehydrogenase (ubiquinone) 1 subunit C1 [K03967]
  NDUFC2 (130024046): NADH dehydrogenase (ubiquinone) 1 subunit C2 [K03968]
  ATF4 (130044847): cyclic AMP-dependent transcription factor ATF-4 [K04374]
  FOS (130041287): (RefSeq) protein c-Fos [K04379]
  IL1A (130035537): interleukin 1 alpha [K04383]
  130029695: ras-related C3 botulinum toxin substrate 1-like [K04392]
  RAC1 (130036647): (RefSeq) ras-related C3 botulinum toxin substrate 1 [K04392]
  130031678: cell division control protein 42 homolog [K04393]
  CDC42 (130031683): (RefSeq) cell division control protein 42 homolog isoform X1 [K04393]
  CASP7 (130029746): (RefSeq) caspase-7 [K04397; EC 3.4.22.60]
  CASP8 (130021070): (RefSeq) caspase-8 [K04398; EC 3.4.22.61]
  MAP3K11 (130040015): (RefSeq) mitogen-activated protein kinase kinase kinase 11 [K04419; EC 2.7.11.25]
  MAP3K5 (130034511): (RefSeq) mitogen-activated protein kinase kinase kinase 5 isoform X1 [K04426; EC 2.7.11.25]
  MAPK10 (130020584): (RefSeq) mitogen-activated protein kinase 10 isoform X1 [K04440; EC 2.7.11.24]
  MAPK9 (130024883): (RefSeq) mitogen-activated protein kinase 9 isoform X1 [K04440; EC 2.7.11.24]
  TMPRSS12 (130029124): (RefSeq) LOW QUALITY PROTEIN: transmembrane protease serine 12 [K04440; EC 2.7.11.24]
  MAPK8 (130038554): (RefSeq) mitogen-activated protein kinase 8 isoform X1 [K04440; EC 2.7.11.24]
  MAPK12 (130016368): (RefSeq) mitogen-activated protein kinase 12 [K04441; EC 2.7.11.24]
  MAPK11 (130016369): (RefSeq) mitogen-activated protein kinase 11 isoform X1 [K04441; EC 2.7.11.24]
  MAPK14 (130040333): (RefSeq) mitogen-activated protein kinase 14 isoform X1 [K04441; EC 2.7.11.24]
  MAPK13 (130040334): (RefSeq) mitogen-activated protein kinase 13 isoform X1 [K04441; EC 2.7.11.24]
  JUN (130031088): transcription factor AP-1 [K04448]
  DDIT3 (130026808): DNA damage-inducible transcript 3 [K04452]
  AKT3 (130016552): (RefSeq) RAC-gamma serine\/threonine-protein kinase isoform X1 [K04456; EC 2.7.11.1]
  AKT1 (130023234): (RefSeq) RAC-alpha serine\/threonine-protein kinase [K04456; EC 2.7.11.1]
  AKT2 (130043398): (RefSeq) RAC-beta serine\/threonine-protein kinase [K04456; EC 2.7.11.1]
  IL1B (130036776): interleukin 1 beta [K04519]
  INS (130039917): insulin [K04526]
  INSR (130022035): (RefSeq) LOW QUALITY PROTEIN: insulin receptor [K04527; EC 2.7.10.1]
  SOCS3 (130024953): suppressor of cytokine signaling 3 [K04696]
  BID (130029109): BH3 interacting domain death agonist [K04726]
  RELA (130040016): transcription factor p65 [K04735]
  IL6R (130032084): interleukin 6 receptor [K05055]
  LEPR (130031116): leptin receptor [K05062]
  IL6 (130027422): interleukin 6 [K05405]
  LEP (130027755): leptin [K05424]
  ITCH (130030027): (RefSeq) E3 ubiquitin-protein ligase Itchy homolog isoform X1 [K05632; EC 2.3.2.26]
  IRS2 (130019109): insulin receptor substrate 2 [K07187]
  SREBF1 (130044243): (RefSeq) sterol regulatory element-binding protein 1 isoform X1 [K07197]
  PRKAA1 (130021348): (RefSeq) 5'-AMP-activated protein kinase catalytic subunit alpha-1 isoform X1 [K07198; EC 2.7.11.31]
  PRKAA2 (130031095): (RefSeq) 5'-AMP-activated protein kinase catalytic subunit alpha-2 [K07198; EC 2.7.11.31]
  PRKAB2 (130032154): 5'-AMP-activated protein kinase, regulatory beta subunit [K07199]
  PRKAB1 (130039179): 5'-AMP-activated protein kinase, regulatory beta subunit [K07199]
  PRKAG3 (130021048): 5'-AMP-activated protein kinase, regulatory gamma subunit [K07200]
  PRKAG1 (130029221): 5'-AMP-activated protein kinase, regulatory gamma subunit [K07200]
  PRKAG2 (130042651): 5'-AMP-activated protein kinase, regulatory gamma subunit [K07200]
  IKBKB (130026074): (RefSeq) inhibitor of nuclear factor kappa-B kinase subunit beta [K07209; EC 2.7.11.10]
  PPARA (130016397): peroxisome proliferator-activated receptor alpha [K07294]
  ADIPOQ (130030556): adiponectin [K07296]
  ADIPOR1 (130020037): adiponectin receptor [K07297]
  130025995: adiponectin receptor [K07297]
  ADIPOR2 (130027210): adiponectin receptor [K07297]
  130015976: cytochrome P450 family 2 subfamily E1 [K07415; EC 1.14.14.-]
  RXRA (130040733): retinoid X receptor alpha [K08524]
  PPARG (130037611): peroxisome proliferator-activated receptor gamma [K08530]
  NR1H3 (130042970): liver X receptor alpha [K08536]
  130019663: cytochrome c 2 [K08738]
  130044684: cytochrome c, somatic-like [K08738]
  GSK3A (130043550): (RefSeq) glycogen synthase kinase-3 alpha [K08822; EC 2.7.11.26]
  ERN1 (130035514): (RefSeq) serine\/threonine-protein kinase\/endoribonuclease IRE1 [K08852; EC 2.7.11.1, 3.1.26.-]
  EIF2AK3 (130026354): (RefSeq) eukaryotic translation initiation factor 2-alpha kinase 3 isoform X1 [K08860; EC 2.7.11.1]
  XBP1 (130025782): (RefSeq) LOW QUALITY PROTEIN: X-box-binding protein 1 [K09027]
  CEBPA (130044268): CCAAT/enhancer binding protein (C/EBP), alpha [K09055]
  MLXIP (130016442): MAX-like protein X [K09113]
  MLXIPL (130017556): MAX-like protein X [K09113]
  MLX (130035394): MAX-like protein X [K09113]
  130044084: MAX-like protein X [K09113]
  CXCL8 (130020787): interleukin 8 [K10030]
  NDUFB11 (130016624): NADH dehydrogenase (ubiquinone) 1 beta subcomplex subunit 11 [K11351]
  130045450: NADH dehydrogenase (ubiquinone) 1 beta subcomplex subunit 11 [K11351]
  NDUFA12 (130026511): NADH dehydrogenase (ubiquinone) 1 alpha subcomplex subunit 12 [K11352]
  NDUFA13 (130028578): NADH dehydrogenase (ubiquinone) 1 alpha subcomplex subunit 13 [K11353]
  PKLR (130032041): (RefSeq) pyruvate kinase PKLR isoform X1 [K12406; EC 2.7.1.40]
  TGFB1 (130044165): transforming growth factor beta-1 [K13375]
  IRS1 (130030731): insulin receptor substrate 1 [K16172]
  BCL2L11 (130033778): Bcl-2-like protein 11 [K16341]
